EMBL GEMs Nocardia niwae NBRC 108934 DSM 45340: Pyrimidine metabolism
Organism: Nocardia niwae NBRC 108934 DSM 45340
3 reactions and 2 genes.
The model file names no subsystems; reactions are grouped by the subsystem or pathway that their identifiers have in BiGG, VMH, KEGG or MetaCyc, so a group may be only a fragment of its pathway.

1. DCTP deaminase, EC 3.5.4.13
   CTP + H+ + H2O -> Ammonium + UTP  (cytosol)
   Genes: WP_063016498.1

2. ITP:cytidine 5'-phosphotransferase, EC 2.7.1.48
   Cytidine + ITP -> CMP + H+ + IDP  (cytosol)
   Genes: WP_084488989.1

3. Uridine kinase (ITP:Uridine), EC 2.7.1.48
   ITP + Uridine -> H+ + IDP + UMP  (cytosol)
   Genes: WP_084488989.1

Genes: WP_063016498.1, WP_084488989.1